Fe-Mo cofactor biosynthesis in Solidesulfovibrio aerotolerans

Class: Cofactor biosynthesis. Proteins placed by automatic annotation (unreviewed entries).

Other members. Genes: nifE (GTA51_02105, A0A7C9MDK8), GTA51_02115 (A0A7C9MMN1)
